# Cholesterol metabolism - Bos indicus (zebu cattle)
KEGG pathway biu04979
Organism: Bos indicus (zebu cattle) (Eukaryotes > Animals > Mammals > Artiodactyla)
The steps and any description are KEGG's general ones. This genome's genes are matched to them by orthology.
Class: Organismal Systems > Digestive system

[Interactions and regulation (reference wiring, genes placed by orthology)]
  APOC2 activates LPL.
  ABCA1 binds APOA1.
  APOA1 activates LCAT.
  APOH activates LPL.
  ANGPTL8 activates ANGPTL3/ANGPTL4.
  ANGPTL3/ANGPTL4 inhibits LPL.
  APOA1 binds ABCA1.
  APOB binds SORT1 and LDLR.
  LDLRAP1 binds LDLR.
  APOE binds LRP1/LRP2.
  LRPAP1 inhibits LRP1/LRP2.
  MYLIP ubiquitinates LDLR.
  STARD3 binds VAPA/VAPB/109576737 [VAPB].
  NPC1 binds OSBPL5.
  STARD3 binds VDAC1/VDAC2/VDAC3.
  VDAC1/VDAC2/VDAC3 binds TSPO.
  TSPO binds VDAC1/VDAC2/VDAC3.
  VDAC1/VDAC2/VDAC3 binds STAR.
  SORT1 binds APOB.

[Genes]
  CYP27A1 (109570716): sterol 26-hydroxylase, mitochondrial [K00488; EC 1.14.15.15]
  CYP7A1 (109568695): cholesterol 7-alpha-monooxygenase isoform X1 [K00489; EC 1.14.14.23]
  SOAT2 (109559050): sterol O-acyltransferase 2 isoform X1 [K00637; EC 2.3.1.26]
  SOAT1 (109570627): sterol O-acyltransferase 1 [K00637; EC 2.3.1.26]
  LCAT (109572303): phosphatidylcholine-sterol acyltransferase [K00650; EC 2.3.1.43]
  LIPA (109579141): lysosomal acid lipase/cholesteryl ester hydrolase [K01052; EC 3.1.1.13]
  LPL (109563092): lipoprotein lipase [K01059; EC 3.1.1.34]
  APOE (109572732): apolipoprotein E isoform X1 [K04524]
  LRP1 (109559333): LOW QUALITY PROTEIN: prolow-density lipoprotein receptor-related protein 1 [K04550]
  ABCA1 (109563312): ATP-binding cassette sub-family A member 1 isoform X1 [K05641]
  ABCB11 (109566805): bile salt export pump isoform X1 [K05664]
  ABCG5 (109566030): ATP-binding cassette sub-family G member 5 [K05683]
  ABCG8 (109566029): ATP-binding cassette sub-family G member 8 isoform X1 [K05684]
  TSPO (109559891): translocator protein [K05770]
  VDAC1 (109562011): voltage-dependent anion-selective channel protein 1 [K05862]
  VAPA (109577790): vesicle-associated membrane protein-associated protein A [K06096]
  LRP2 (109566777): low density lipoprotein-related protein 2 [K06233]
  109557335: platelet glycoprotein 4-like [K06259]
  109557879: LOW QUALITY PROTEIN: platelet glycoprotein 4-like [K06259]
  APOA1 (109569690): apolipoprotein A-I [K08757]
  APOA2 (109578286): apolipoprotein A-II [K08758]
  109569691: apolipoprotein C-III [K08759]
  APOA4 (109569689): apolipoprotein A-IV [K08760]
  PLTP (109567501): phospholipid transfer protein [K08761]
  ANGPTL4 (109561665): angiopoietin-related protein 4 [K08767]
  MYLIP (109577215): E3 ubiquitin-protein ligase MYLIP [K10637; EC 2.3.2.27]
  VAPB (109567297): vesicle-associated membrane protein-associated protein B [K10707]
  109576737: vesicle-associated membrane protein-associated protein B [K10707]
  NPC1 (109577835): Niemann-Pick C1 protein [K12385]
  SORT1 (109555979): sortilin isoform X1 [K12388]
  LDLR (109561609): low-density lipoprotein receptor isoform X1 [K12473]
  LDLRAP1 (109573681): low density lipoprotein receptor adapter protein 1 [K12474]
  NPC2 (109565348): epididymal secretory protein E1 isoform X1 [K13443]
  SCARB1 (109571356): scavenger receptor class B member 1 isoform X1 [K13885]
  NCEH1 (109558001): neutral cholesterol ester hydrolase 1 isoform X1 [K14349; EC 3.1.1.-]
  APOB (109565596): LOW QUALITY PROTEIN: apolipoprotein B-100 [K14462]
  VDAC2 (109553821): voltage-dependent anion-selective channel protein 2 [K15040]
  VDAC3 (109553397): voltage-dependent anion-selective channel protein 3 [K15041]
  STAR (109553478): steroidogenic acute regulatory protein, mitochondrial isoform X1 [K16931]
  APOH (109574280): beta-2-glycoprotein 1 [K17305]
  OSBPL5 (109554154): oxysterol-binding protein-related protein 5 [K20464]
  LIPC (109564358): hepatic triacylglycerol lipase [K22283; EC 3.1.1.3]
  LIPG (109577921): endothelial lipase isoform X1 [K22284; EC 3.1.1.3]
  APOC2 (109572885): apolipoprotein C-II [K22287]
  ANGPTL3 (109556216): angiopoietin-like 3 [K22288]
  ANGPTL8 (109561613): angiopoietin-like 8 [K22289]
  LRPAP1 (109560103): alpha-2-macroglobulin receptor-associated protein [K22290]
  STARD3 (109574297): StAR-related lipid transfer protein 3 [K22291]
